One subsystem of EMBL GEMs Fervidobacterium changbaicum DSM 17883, a genome-scale metabolic model of Fervidobacterium changbaicum DSM 17883: 3 reactions and 1 gene.
The model file names no subsystems; reactions are grouped by the subsystem or pathway that their identifiers have in BiGG, VMH, KEGG or MetaCyc, so a group may be only a fragment of its pathway.

1. Isoleucine transaminase, EC 2.6.1.42
   2-Oxoglutarate + L-Isoleucine <=> (S)-3-Methyl-2-oxopentanoate + L-Glutamate  (cytosol)
   Genes: WP_033191795.1

2. Leucine transaminase, EC 2.6.1.67
   2-Oxoglutarate + L-Leucine <=> 4-Methyl-2-oxopentanoate + L-Glutamate  (cytosol)
   Genes: WP_033191795.1

3. Valine transaminase, EC 2.6.1.6
   2-Oxoglutarate + L-Valine <=> 3-Methyl-2-oxobutanoate + L-Glutamate  (cytosol)
   Genes: WP_033191795.1

Subsystem: Valine, leucine, and isoleucine metabolism